Pathway: Glycine, serine and threonine metabolism - Blastococcus sp. PRF04-17
KEGG pathway blap00260
Organism: Blastococcus sp. PRF04-17 (Prokaryotes > Bacteria > Actinomycetota > Blastococcus)
Projected from a reference pathway through KEGG orthologs, so not all of it need apply to this organism.
Class: Metabolism > Amino acid metabolism

[Threonine biosynthesis, aspartate => homoserine => threonine (module M00018, complete in this genome)]
1. L-Aspartate => 4-Phospho-L-aspartate. ATP + L-Aspartate <=> ADP + 4-Phospho-L-aspartate (R00480, EC 2.7.2.4). Catalysed by aspartate kinase: MVA48_13810.
2. 4-Phospho-L-aspartate => L-Aspartate 4-semialdehyde. L-Aspartate 4-semialdehyde + Orthophosphate + NADP+ <=> 4-Phospho-L-aspartate + NADPH + H+ (R02291, EC 1.2.1.11). Catalysed by aspartate-semialdehyde dehydrogenase: MVA48_13805.
3. L-Aspartate 4-semialdehyde <=> L-Homoserine. L-Homoserine + NAD+ <=> L-Aspartate 4-semialdehyde + NADH + H+ (R01773, EC 1.1.1.3). Catalysed by homoserine dehydrogenase: MVA48_20975. Alternatively: L-Homoserine + NADP+ <=> L-Aspartate 4-semialdehyde + NADPH + H+ (R01775, EC 1.1.1.3). Catalysed by homoserine dehydrogenase: MVA48_20975.
4. L-Homoserine => O-Phospho-L-homoserine. ATP + L-Homoserine <=> ADP + O-Phospho-L-homoserine (R01771, EC 2.7.1.39). Catalysed by homoserine kinase: thrB (MVA48_20985).
5. O-Phospho-L-homoserine => L-Threonine. O-Phospho-L-homoserine + H2O <=> L-Threonine + Orthophosphate (R01466, EC 4.2.3.1). Catalysed by threonine synthase: thrC (MVA48_12585), thrC (MVA48_20980).

[Serine biosynthesis, glycerate-3P => serine (module M00020, complete in this genome)]
1. 3-Phospho-D-glycerate <=> 3-Phosphonooxypyruvate. 3-Phospho-D-glycerate + NAD+ <=> 3-Phosphonooxypyruvate + NADH + H+ (R01513, EC 1.1.1.95). Catalysed by D-3-phosphoglycerate dehydrogenase / 2-oxoglutarate reductase: MVA48_08470, serA (MVA48_21435).
2. 3-Phosphonooxypyruvate <=> O-Phospho-L-serine. O-Phospho-L-serine + 2-Oxoglutarate <=> 3-Phosphonooxypyruvate + L-Glutamate (R04173, EC 2.6.1.52). Catalysed by phosphoserine aminotransferase: serC (MVA48_12355).
3. O-Phospho-L-serine => L-Serine. O-Phospho-L-serine + H2O <=> L-Serine + Orthophosphate (R00582, EC 3.1.3.3). Catalysed by phosphoserine phosphatase: serB (MVA48_09530).

[Glycine cleavage system (module M00621, complete in this genome)]
1. Glycine + Lipoylprotein <=> [Protein]-S8-aminomethyldihydrolipoyllysine + CO2 (R03425, EC 1.4.4.2). Catalysed by glycine cleavage system P protein (glycine dehydrogenase): gcvP (MVA48_04040).
2. [Protein]-S8-aminomethyldihydrolipoyllysine + Tetrahydrofolate <=> Dihydrolipoylprotein + 5,10-Methylenetetrahydrofolate + Ammonia (R04125, EC 2.1.2.10). Catalysed by glycine cleavage system T protein (aminomethyltransferase): gcvT (MVA48_06590).
3. Dihydrolipoylprotein => Lipoylprotein. Dihydrolipoylprotein + NAD+ <=> Lipoylprotein + NADH + H+ (R03815, EC 1.8.1.4). Catalysed by dihydrolipoyl dehydrogenase: lpdA (MVA48_06605).
4. From the substrate of step 2: Glycine + Tetrahydrofolate => Ammonia + 5,10-Methylenetetrahydrofolate. Glycine + Tetrahydrofolate + NAD+ <=> 5,10-Methylenetetrahydrofolate + Ammonia + CO2 + NADH + H+ (R01221, EC 1.4.1.27). Catalysed by glycine cleavage system P protein (glycine dehydrogenase): gcvP; dihydrolipoyl dehydrogenase: lpdA; glycine cleavage system T protein (aminomethyltransferase): gcvT; glycine cleavage system H protein: gcvH (MVA48_04070).

[Cysteine biosynthesis, homocysteine + serine => cysteine (module M00338, complete in this genome)]
1. L-Serine + L-Homocysteine => L-Cystathionine. L-Serine + L-Homocysteine <=> L-Cystathionine + H2O (R01290, EC 4.2.1.22). Catalysed by cystathionine beta-synthase: MVA48_20680.
2. L-Cystathionine <=> L-Cysteine. L-Cystathionine + H2O <=> L-Cysteine + Ammonia + 2-Oxobutanoate (R01001, EC 4.4.1.1). Catalysed by cystathionine gamma-lyase: MVA48_21560.

[Further reactions]
- Glycine <=> L-Serine. 5,10-Methylenetetrahydrofolate + Glycine + H2O <=> Tetrahydrofolate + L-Serine (R00945, EC 2.1.2.1). Catalysed by glycine hydroxymethyltransferase: MVA48_06295.
- L-Serine => Pyruvate. L-Serine <=> Pyruvate + Ammonia (R00220, EC 4.3.1.19). Catalysed by threonine dehydratase: ilvA (MVA48_11840).
- L-Threonine <=> Glycine. L-Threonine <=> Glycine + Acetaldehyde (R00751, EC 4.1.2.48). Catalysed by threonine aldolase: MVA48_06315.
- Glycine => Glyoxylate. Glycine + H2O + Oxygen <=> Glyoxylate + Ammonia + Hydrogen peroxide (R00366, EC 1.4.3.3). Catalysed by D-amino-acid oxidase: MVA48_07125.
- Glycine <=> Glyoxylate. Glycine + 2-Oxoglutarate <=> Glyoxylate + L-Glutamate (R00372, EC 2.6.1.44). Catalysed by alanine-glyoxylate transaminase / serine-glyoxylate transaminase / serine-pyruvate transaminase: MVA48_05340.
- Glycine <=> L-Allothreonine. L-Allothreonine <=> Glycine + Acetaldehyde (R06171, EC 4.1.2.48). Catalysed by threonine aldolase: MVA48_06315.
- L-Threonine => 2-Oxobutanoate. L-Threonine <=> 2-Oxobutanoate + Ammonia (R00996, EC 4.3.1.19). Catalysed by threonine dehydratase: ilvA.
- L-Serine <=> Hydroxypyruvate. L-Serine + Pyruvate <=> Hydroxypyruvate + L-Alanine (R00585, EC 2.6.1.51). Catalysed by alanine-glyoxylate transaminase / serine-glyoxylate transaminase / serine-pyruvate transaminase: MVA48_05340.
- L-Serine <=> Glycine. L-Serine + Glyoxylate <=> Hydroxypyruvate + Glycine (R00588, EC 2.6.1.45). Catalysed by alanine-glyoxylate transaminase / serine-glyoxylate transaminase / serine-pyruvate transaminase: MVA48_05340.
- L-Serine => L-Cysteine. L-Serine + Hydrogen sulfide <=> L-Cysteine + H2O (R00891, EC 4.2.1.22). Catalysed by cystathionine beta-synthase: MVA48_20680.
- L-Serine => Phosphatidylserine. CDP-diacylglycerol + L-Serine <=> CMP + Phosphatidylserine (R01800, EC 2.7.8.8). Catalysed by CDP-diacylglycerol---serine O-phosphatidyltransferase: pssA (MVA48_20820).
- L-Serine => L-Tryptophan. L-Serine + Indoleglycerol phosphate <=> L-Tryptophan + D-Glyceraldehyde 3-phosphate + H2O (R02722, EC 4.2.1.20). Catalysed by tryptophan synthase alpha chain: trpA (MVA48_05670); tryptophan synthase beta chain: trpB (MVA48_05675).
- D-Glycerate => 2-Phospho-D-glycerate. D-Glycerate + ATP <=> 2-Phospho-D-glycerate + ADP (R08572, EC 2.7.1.165). Catalysed by glycerate 2-kinase: MVA48_08915.
- 2-Phospho-D-glycerate <=> 3-Phospho-D-glycerate (R01518, EC 5.4.2.11). Catalysed by 2,3-bisphosphoglycerate-dependent phosphoglycerate mutase: MVA48_18515.

[Modules complete in this genome]
- Serine biosynthesis, glycerate-3P => serine (M00020)
- Cysteine biosynthesis, homocysteine + serine => cysteine (M00338)
- Threonine biosynthesis, aspartate => homoserine => threonine (M00018)
- Glycine cleavage system (M00621)
